Alanine and aspartate metabolism in Bacillus halotolerans RRC 101
Subsystem of AGORA2 Bacillus halotolerans RRC 101, a genome-scale metabolic model of Bacillus halotolerans RRC 101, version 2.01. It holds 13 reactions and 23 genes.

1. Alanine glyoxylate aminotransferase (irreversible), EC 2.6.1.44
   L-alanine + glyoxylate -> Glycine + Pyruvate  (cytosol)
   Genes: L236_RS0116315 and L236_RS0116315
   MetaNetX MNXR574

2. Alanine dehydrogenase (EC 1.4.1.1)
   L-alanine + H2O + NAD+ <-> H+ + NADH + Ammonium + Pyruvate  (cytosol)
   Genes: WP_024122700.1 or L236_RS0116025
   MetaNetX MNXR81648

3. ala-L[c]:3-oxopropanoate aminotransferase, EC 2.6.1.18
   2-methyl-3-oxopropanoate + L-alanine <-> (S)-3-aminoisobutyric acid + Pyruvate  (cytosol)
   Genes: WP_024120751.1
   MetaNetX MNXR6030

4. Alanine Racemase, EC 5.1.1.1
   L-alanine <-> D-alanine  (cytosol)
   Genes: WP_024120297.1 or WP_024121553.1 or L236_RS0101620 or L236_RS0109105
   Rhea 20252; KEGG R00401; MetaNetX MNXR95693

5. D-alanine--D-alanine ligase (EC 6.3.2.4)
   2 D-alanine + ATP -> ADP + D-Alanyl-D-alanine + H+ + phosphate  (cytosol)
   MetaNetX MNXR614

6. D-Amino acid dehydrogenase, EC 1.4.99.1
   D-alanine + FAD + H2O -> FADH2 + Ammonium + Pyruvate  (cytosol)
   Genes: L236_RS0116375 or L236_RS0104350
   MetaNetX MNXR82105

7. D-Aspartate:2-oxoglutarate aminotransferase
   4-hydroxy-2-oxoglutarate(2-) + D-aspartate <-> erythro-4-hydroxy-L-glutamate(1-) + Oxaloacetate  (cytosol)
   Genes: WP_024120751.1

8. Aspartate Transaminase, EC 2.6.1.1
   2-Oxoglutarate + L-aspartate <-> L-glutamate + Oxaloacetate  (cytosol)
   Genes: WP_024120864.1 or L236_RS0110725 or WP_024121838.1 or WP_024120742.1
   Rhea 21827; KEGG R00355; MetaNetX MNXR96079

9. N-Acetyl-L-Aspartate Amidohydrolase, EC 3.5.1.15
   N-acetyl-L-aspartate(2-) + H2O -> Acetate + L-aspartate  (cytosol)
   Genes: L236_RS0115945
   MetaNetX MNXR101806

10. Argininosuccinate Synthase, EC 6.3.4.5
   L-aspartate + ATP + L-citrulline -> AMP + N(omega)-(L-Arginino)succinate + H+ + Diphosphate  (cytosol)
   Genes: WP_024122485.1 or L236_RS0114705
   Rhea 10935; KEGG R01954; MetaNetX MNXR95949

11. Argininosuccinate Lyase, EC 4.3.2.1
   N(omega)-(L-Arginino)succinate <-> L-arginine + Fumarate  (cytosol)
   Genes: L236_RS0114700 or WP_024122484.1
   Rhea 24023; KEGG R01086; MetaNetX MNXR95948

12. L-aspartase, EC 4.3.1.1
   L-aspartate -> Fumarate + Ammonium  (cytosol)
   Genes: WP_024121937.1 or L236_RS0111350
   Rhea 16604; KEGG R00490; MetaNetX MNXR96099

13. L-Asparagine Amidohydrolase / Cyanoamino Acid Metabolism / Nitrogen Metabolism Ec:3.5.1.1 Ec:3.5.1.38
   L-asparagine + H2O -> L-aspartate + Ammonium  (cytosol)
   Genes: L236_RS0100545 or WP_024120105.1
   MetaNetX MNXR81754